Organism: Paenibacillus whitsoniae. Proteins placed by automatic annotation (unreviewed entries).

Sub-pathway: chorismate from D-erythrose 4-phosphate and phosphoenolpyruvate
Step 2 of 7: 3-dehydroquinate synthase (EC 4.2.3.4). Genes: aroB (EJQ19_07250, A0A3S0CWQ1)
  7-phospho-2-dehydro-3-deoxy-D-arabino-heptonate = 3-dehydroquinate + phosphate [RHEA:21968]
Step 3 of 7: 3-dehydroquinate dehydratase (EC 4.2.1.10). Genes: aroQ (EJQ19_10795, A0A3S0CAR0)
  3-dehydroquinate = 3-dehydroshikimate + H2O [RHEA:21096]
Step 4 of 7: shikimate dehydrogenase (NADP(+)) (EC 1.1.1.25); quinate/shikimate dehydrogenase [NAD(P)(+)] (EC 1.1.1.282); quinate/shikimate dehydrogenase (NAD(+)) (EC 1.1.1.24). Genes: aroE (EJQ19_16965, A0A3S0ANJ6)
  shikimate + NADP(+) = 3-dehydroshikimate + NADPH + H(+) [RHEA:17737]
  L-quinate + NAD(+) = 3-dehydroquinate + NADH + H(+) [RHEA:22364]
  shikimate + NAD(+) = 3-dehydroshikimate + NADH + H(+) [RHEA:17741]
Step 5 of 7: shikimate kinase (EC 2.7.1.71). Genes: aroK (EJQ19_27595, A0A3S0CQK8)
  shikimate + ATP = 3-phosphoshikimate + ADP + H(+) [RHEA:13121]
Step 6 of 7: 3-phosphoshikimate 1-carboxyvinyltransferase (EC 2.5.1.19). Genes: aroA (EJQ19_27605, A0A3S0BH96), aroA (EJQ19_23040, A0A3S0BIL2)
  3-phosphoshikimate + phosphoenolpyruvate = 5-O-(1-carboxyvinyl)-3-phosphoshikimate + phosphate [RHEA:21256]
Step 7 of 7: chorismate synthase (EC 4.2.3.5). Genes: aroC (EJQ19_07255, A0A3S0BNH0), aroC (EJQ19_23035, A0A3S0CRY1)
  5-O-(1-carboxyvinyl)-3-phosphoshikimate = chorismate + phosphate [RHEA:21020]

Pathway: chorismate biosynthesis (metabolic intermediate biosynthesis) in Paenibacillus whitsoniae.
